Ubiquinone and other terpenoid-quinone biosynthesis - Pseudovibrio sp. FO-BEG1
KEGG pathway psf00130
Organism: Pseudovibrio sp. FO-BEG1 (Prokaryotes > Bacteria > Alphaproteobacteria > Pseudovibrio)
The steps and any description are KEGG's general ones. This genome's genes are matched to them by orthology.
Class: Metabolism > Metabolism of cofactors and vitamins

Ubiquinone biosynthesis, O2-independent, prokaryotes, chorismate (+ polyprenyl-PP) => ubiquinol (module M00989, partly present)
Step 1: Chorismate <=> 4-Hydroxybenzoate. Reaction R01302. No gene is listed for this step.
Step 2: 4-Hydroxybenzoate + all-trans-Polyprenyl diphosphate => 4-Hydroxy-3-polyprenylbenzoate. all-trans-Polyprenyl diphosphate + 4-Hydroxybenzoate <=> 4-Hydroxy-3-polyprenylbenzoate + Diphosphate (R05000, EC 2.5.1.39). Catalysed by 4-hydroxybenzoate polyprenyltransferase: ubiA (PSE_1531).
Step 3: 4-Hydroxy-3-polyprenylbenzoate => 2-Polyprenylphenol. 2-Polyprenylphenol + CO2 <=> 4-Hydroxy-3-polyprenylbenzoate (R04985, EC 4.1.1.98). Catalysed by 4-hydroxy-3-polyprenylbenzoate decarboxylase: PSE_0814; flavin prenyltransferase: PSE_0815.
Step 4: 2-Polyprenylphenol => 2-Polyprenyl-6-hydroxyphenol. 2-Polyprenylphenol + Prephenate + Acceptor <=> 2-Polyprenyl-6-hydroxyphenol + Phenylpyruvate + CO2 + Reduced acceptor (R13439, EC 1.97.1.15). Catalysed by 2-(all-trans-polyprenyl)phenol 6-hydroxylase (prephenate) UbiU: PSE_0812; 2-(all-trans-polyprenyl)phenol 6-hydroxylase (prephenate) UbiV: PSE_0811.
Step 5: 2-Polyprenyl-6-hydroxyphenol => 2-Polyprenyl-6-methoxyphenol. 2-Polyprenyl-6-hydroxyphenol + S-Adenosyl-L-methionine <=> 2-Polyprenyl-6-methoxyphenol + S-Adenosyl-L-homocysteine (R08769, EC 2.1.1.222). Catalysed by 2-polyprenyl-6-hydroxyphenyl methylase / 3-demethylubiquinone-9 3-methyltransferase: ubiG (PSE_0011).
Step 6: 2-Polyprenyl-6-methoxyphenol => 2-Methoxy-6-all-trans-polyprenyl-1,4-benzoquinol. 2-Polyprenyl-6-methoxyphenol + Prephenate + Acceptor <=> 2-Methoxy-6-all-trans-polyprenyl-1,4-benzoquinol + Phenylpyruvate + CO2 + Reduced acceptor (R13440, EC 1.97.1.15). Catalysed by 2-(all-trans-polyprenyl)phenol 6-hydroxylase (prephenate) UbiU: PSE_0812; 2-(all-trans-polyprenyl)phenol 6-hydroxylase (prephenate) UbiV: PSE_0811.
Step 7: 2-Methoxy-6-all-trans-polyprenyl-1,4-benzoquinol => 5-Methoxy-2-methyl-3-(all-trans-polyprenyl)benzene-1,4-diol. S-Adenosyl-L-methionine + 2-Methoxy-6-all-trans-polyprenyl-1,4-benzoquinol <=> S-Adenosyl-L-homocysteine + 5-Methoxy-2-methyl-3-(all-trans-polyprenyl)benzene-1,4-diol (R09737, EC 2.1.1.201). Catalysed by demethylmenaquinone methyltransferase / 2-methoxy-6-polyprenyl-1,4-benzoquinol methylase: ubiE (PSE_0479).
Step 8: 5-Methoxy-2-methyl-3-(all-trans-polyprenyl)benzene-1,4-diol => 3-Demethylubiquinol. 5-Methoxy-2-methyl-3-(all-trans-polyprenyl)benzene-1,4-diol + Prephenate + Acceptor <=> 3-Demethylubiquinol + Phenylpyruvate + CO2 + Reduced acceptor (R13441, EC 1.97.1.15). Catalysed by 2-(all-trans-polyprenyl)phenol 6-hydroxylase (prephenate) UbiU: PSE_0812; 2-(all-trans-polyprenyl)phenol 6-hydroxylase (prephenate) UbiV: PSE_0811.
Step 9: 3-Demethylubiquinol => Ubiquinol. S-Adenosyl-L-methionine + 3-Demethylubiquinol <=> S-Adenosyl-L-homocysteine + Ubiquinol (R12657, EC 2.1.1.64). Catalysed by 2-polyprenyl-6-hydroxyphenyl methylase / 3-demethylubiquinone-9 3-methyltransferase: ubiG.

Further reactions
  Demethylmenaquinol => Menaquinol. Demethylmenaquinol + S-Adenosyl-L-methionine <=> Menaquinol + S-Adenosyl-L-homocysteine (R09736, EC 2.1.1.163). Catalysed by demethylmenaquinone methyltransferase / 2-methoxy-6-polyprenyl-1,4-benzoquinol methylase: ubiE.
  2-Polyprenyl-6-methoxyphenol => 2-Methoxy-6-all-trans-polyprenyl-1,4-benzoquinol. 2-Polyprenyl-6-methoxyphenol + Oxygen <=> 2-Methoxy-6-all-trans-polyprenyl-1,4-benzoquinol + H2O (R12658, EC 1.14.13.-). Catalysed by 2-octaprenyl-6-methoxyphenol hydroxylase: PSE_0260, PSE_3188.
  Phylloquinone => Phylloquinol. Phylloquinone + NADH + H+ <=> Phylloquinol + NAD+ (R03816, EC 1.6.5.2). Catalysed by NAD(P)H dehydrogenase (quinone): PSE_3508; NAD(P)H dehydrogenase (quinone): PSE_0362, PSE_0994, PSE_0999, PSE_2135.
  Menaquinone => Menaquinol. Menaquinone + H+ + NADH <=> Menaquinol + NAD+ (R02964, EC 1.6.5.2). Catalysed by NAD(P)H dehydrogenase (quinone): PSE_3508; NAD(P)H dehydrogenase (quinone): PSE_0362, PSE_0994, PSE_0999, PSE_2135.
  3-(4-Hydroxyphenyl)pyruvate => Homogentisate. 3-(4-Hydroxyphenyl)pyruvate + Oxygen <=> Homogentisate + CO2 (R02521, EC 1.13.11.27). Catalysed by 4-hydroxyphenylpyruvate dioxygenase: hpd (PSE_4951).
  4-Hydroxybenzoyl-CoA => 4-Hydroxybenzoate. 4-Hydroxybenzoyl-CoA + H2O <=> 4-Hydroxybenzoate + CoA (R01301, EC 3.1.2.23). Catalysed by 4-hydroxybenzoyl-CoA thioesterase: PSE_3158.
  2-Polyprenyl-6-methoxyphenol + Oxygen <=> 2-Polyprenyl-6-methoxy-1,4-benzoquinone + H2O (R08773, EC 1.14.13.-). Catalysed by 2-octaprenyl-6-methoxyphenol hydroxylase: PSE_0260, PSE_3188.
  2-Polyprenyl-6-methoxy-1,4-benzoquinone + S-Adenosyl-L-methionine <=> 2-Polyprenyl-3-methyl-6-methoxy-1,4-benzoquinone + S-Adenosyl-L-homocysteine (R08774). Catalysed by demethylmenaquinone methyltransferase / 2-methoxy-6-polyprenyl-1,4-benzoquinol methylase: ubiE.

Other genes on the map
  PSE_0813: hypothetical protein [K24843]
